Organism: Ophiophagus hannah. Proteins placed by automatic annotation (unreviewed entries).

Sub-pathway: phosphatidylcholine from phosphocholine
Step 1 of 2: choline-phosphate cytidylyltransferase (EC 2.7.7.15). Genes: L345_17349 (V8N3T5), Pcyt1b (L345_09939, V8NQP8)
  phosphocholine + CTP + H(+) = CDP-choline + diphosphate [RHEA:18997]

Not placed at a step:
Member: phosphatidylethanolamine N-methyltransferase (EC 2.1.1.17); phosphatidyl-N-methylethanolamine N-methyltransferase (EC 2.1.1.71). Genes: PEMT (L345_10940, V8NP35)
  a 1,2-diacyl-sn-glycero-3-phosphoethanolamine + S-adenosyl-L-methionine = a 1,2-diacyl-sn-glycero-3-phospho-N-methylethanolamine + S-adenosyl-L-homocysteine + H(+) [RHEA:11164]
  a 1,2-diacyl-sn-glycero-3-phospho-N-methylethanolamine + S-adenosyl-L-methionine = a 1,2-diacyl-sn-glycero-3-phospho-N,N-dimethylethanolamine + S-adenosyl-L-homocysteine + H(+) [RHEA:32735]
  a 1,2-diacyl-sn-glycero-3-phospho-N,N-dimethylethanolamine + S-adenosyl-L-methionine = a 1,2-diacyl-sn-glycero-3-phosphocholine + S-adenosyl-L-homocysteine + H(+) [RHEA:32739]
  1,2-di-(9Z,12Z,15Z-octadecatrienoyl)-sn-glycero-3-phospho-N,N-dimethylethanolamine + S-adenosyl-L-methionine = 1,2-di-(9Z,12Z,15Z-octadecatrienoyl)-sn-glycero-3-phosphocholine + S-adenosyl-L-homocysteine + H(+) [RHEA:70759]
  1,2-di-(9Z,12Z,15Z-octadecatrienoyl)-sn-glycero-3-phospho-N-methylethanolamine + S-adenosyl-L-methionine = 1,2-di-(9Z,12Z,15Z-octadecatrienoyl)-sn-glycero-3-phospho-N,N-dimethylethanolamine + S-adenosyl-L-homocysteine + H(+) [RHEA:70755]
  1,2-di-(9Z,12Z,15Z-octadecatrienoyl)-sn-glycero-3-phosphoethanolamine + S-adenosyl-L-methionine = 1,2-di-(9Z,12Z,15Z-octadecatrienoyl)-sn-glycero-3-phospho-N-methylethanolamine + S-adenosyl-L-homocysteine + H(+) [RHEA:70751]
  1,2-di-(9Z,12Z-octadecadienoyl)-sn-glycero-3-phospho-N-methylethanolamine + S-adenosyl-L-methionine = 1,2-di-(9Z,12Z-octadecadienoyl)-sn-glycero-3-phospho-N,N-dimethylethanolamine + S-adenosyl-L-homocysteine + H(+) [RHEA:70743]
  1,2-di-(9Z-octadecenoyl)-sn-glycero-3-phospho-N-methylethanolamine + S-adenosyl-L-methionine = 1,2-di-(9Z-octadecenoyl)-sn-glycero-3-phospho-N,N-dimethylethanolamine + S-adenosyl-L-homocysteine + H(+) [RHEA:46112]
  1,2-di-(9Z-octadecenoyl)-sn-glycero-3-phosphoethanolamine + S-adenosyl-L-methionine = 1,2-di-(9Z-octadecenoyl)-sn-glycero-3-phospho-N-methylethanolamine + S-adenosyl-L-homocysteine + H(+) [RHEA:70619]
  1-hexadecanoyl-2-(4Z,7Z,10Z,13Z,16Z,19Z-docosahexaenoyl)-sn-glycero-3-phospho-N-methylethanolamine + S-adenosyl-L-methionine = 1-hexadecanoyl-2-(4Z,7Z,10Z,13Z,16Z,19Z-docosahexaenoyl)-sn-glycero-3-phospho-N,N-dimethylethanolamine + S-adenosyl-L-homocysteine + H(+) [RHEA:70767]
  1,2-di-(9Z-octadecenoyl)-sn-glycero-3-phospho-N,N-dimethylethanolamine + S-adenosyl-L-methionine = 1,2-di-(9Z-octadecenoyl)-sn-glycero-3-phosphocholine + S-adenosyl-L-homocysteine + H(+) [RHEA:70623]
  1-hexadecanoyl-2-(4Z,7Z,10Z,13Z,16Z,19Z-docosahexaenoyl)-sn-glycero-3-phospho-N,N-dimethylethanolamine + S-adenosyl-L-methionine = 1-hexadecanoyl-2-(4Z,7Z,10Z,13Z,16Z,19Z-docosahexaenoyl)-sn-glycero-3-phosphocholine + S-adenosyl-L-homocysteine + H(+) [RHEA:70771]
  1-hexadecanoyl-2-(4Z,7Z,10Z,13Z,16Z,19Z-docosahexaenoyl)-sn-glycero-3-phosphoethanolamine + S-adenosyl-L-methionine = 1-hexadecanoyl-2-(4Z,7Z,10Z,13Z,16Z,19Z-docosahexaenoyl)-sn-glycero-3-phospho-N-methylethanolamine + S-adenosyl-L-homocysteine + H(+) [RHEA:70763]
  1,2-di-(9Z,12Z-octadecadienoyl)-sn-glycero-3-phosphoethanolamine + S-adenosyl-L-methionine = 1,2-di-(9Z,12Z-octadecadienoyl)-sn-glycero-3-phospho-N-methylethanolamine + S-adenosyl-L-homocysteine + H(+) [RHEA:70739]
  1,2-di-(9Z,12Z-octadecadienoyl)-sn-glycero-3-phospho-N,N-dimethylethanolamine + S-adenosyl-L-methionine = 1,2-di-(9Z,12Z-octadecadienoyl)-sn-glycero-3-phosphocholine + S-adenosyl-L-homocysteine + H(+) [RHEA:70747]

Pathway: phosphatidylcholine biosynthesis (phospholipid metabolism) in Ophiophagus hannah.
